Thiamine biosynthesis in Sulfuricystis multivorans J5B

Genome GCF_003966565.1 (Betaproteobacteria); 6 of 11 orthologous groups present.

- ThiC, 4-amino-2-methyl-5-hydroxymethylpyrimidine (HMP) synthase ThiC (COG0422; EC 4.1.99.17): EL335_RS01495 (WP_126443914.1, 612 aa)
  5-amino-1-(5-phospho-beta-D-ribosyl)imidazole + S-adenosyl-L-methionine = 4-amino-2-methyl-5-(phosphooxymethyl)pyrimidine + CO + 5'-deoxyadenosine + formate + L-methionine + 3 H(+)
- ThiD, Hydroxymethylpyrimidine/phosphomethylpyrimidine kinase (COG0351; EC 2.7.1.49;EC 2.7.4.7): EL335_RS12410 (WP_126447362.1, 282 aa)
  4-amino-5-hydroxymethyl-2-methylpyrimidine + ATP = 4-amino-2-methyl-5-(phosphooxymethyl)pyrimidine + ADP + H(+); 4-amino-2-methyl-5-(phosphooxymethyl)pyrimidine + ATP = 4-amino-2-methyl-5-(diphosphooxymethyl)pyrimidine + ADP
- ThiS, Sulfur carrier protein ThiS (COG2104): EL335_RS04700 (WP_126444577.1, 84 aa), EL335_RS11955 (WP_126447204.1, 67 aa)
- ThiE, Thiamine monophosphate synthase (COG0352; EC 2.5.1.3): EL335_RS01120 (WP_284155395.1, 315 aa), EL335_RS12405 (WP_126447360.1, 219 aa)
  (1) 2-[(2R,5Z)-2-carboxy-4-methylthiazol-5(2H)-ylidene]ethyl phosphate + 4-amino-2-methyl-5-(diphosphooxymethyl)pyrimidine + 2 H(+) = thiamine phosphate + CO2 + diphosphate. (2) 2-(2-carboxy-4-methylthiazol-5-yl)ethyl phosphate + 4-amino-2-methyl-5-(diphosphooxymethyl)pyrimidine + 2 H(+) = thiamine phosphate + CO2 + diphosphate. (3) 4-methyl-5-(2-phosphooxyethyl)-thiazole + 4-amino-2-methyl-5-(diphosphooxymethyl)pyrimidine + H(+) = thiamine phosphate + diphosphate
- ThiG, Thiazole synthase ThiGH, ThiG subunit (COG2022; EC 2.8.1.10): EL335_RS11960 (WP_126447206.1, 262 aa)
  [ThiS sulfur-carrier protein]-C-terminal-Gly-aminoethanethioate + 2-iminoacetate + 1-deoxy-D-xylulose 5-phosphate = [ThiS sulfur-carrier protein]-C-terminal Gly-Gly + 2-[(2R,5Z)-2-carboxy-4-methylthiazol-5(2H)-ylidene]ethyl phosphate + 2 H2O + H(+)
- ThiL, Thiamine monophosphate kinase (COG0611; EC 2.7.4.16): EL335_RS12710 (WP_126447471.1, 311 aa)
  thiamine phosphate + ATP = thiamine diphosphate + ADP
Not found in this genome: ThiI (COG0301), ThiH (COG1060), ThiM (COG2145), ThiN (COG1564), ThiR (COG1992)
